Organism: Aegilops tauschii
Source: MapMan bin assignment (PLAZA 5.0)

CDP-diacylglycerol synthase (2):
AET3Gv20697800, AET1Gv20037600

Phosphatidylglycerophosphate synthase (1):
AET4Gv20515300

Phosphatidylglycerophosphate phosphatase (5):
AET1Gv20549000, AET1Gv20822700, AET7Gv20270900, AET3Gv20665500, AET5Gv21124500

MapMan bin: Lipid metabolism > glycerolipid biosynthesis > phosphatidylglycerol
Identifier: 5.2.7
Parent bin: Lipid metabolism > glycerolipid biosynthesis
Child terms with annotated genes: Lipid metabolism > glycerolipid biosynthesis > phosphatidylglycerol > CDP-diacylglycerol synthase (2); Lipid metabolism > glycerolipid biosynthesis > phosphatidylglycerol > phosphatidylglycerophosphate synthase (PGPS) (1); Lipid metabolism > glycerolipid biosynthesis > phosphatidylglycerol > phosphatidylglycerophosphate phosphatase (PTPMT) (5)
